Glutathione metabolism in Chryseobacterium glaciei

Class: Sulfur metabolism. Proteins placed by automatic annotation (unreviewed entries).

Member: glutathione gamma-glutamate hydrolase (EC 3.4.19.13); gamma-glutamyltransferase (EC 2.3.2.2). Genes: A0O34_01640 (A0A172XR70)
  glutathione + H2O = L-cysteinylglycine + L-glutamate [RHEA:28807]
  an N-terminal (5-L-glutamyl)-[peptide] + an alpha-amino acid = 5-L-glutamyl amino acid + an N-terminal L-alpha-aminoacyl-[peptide] [RHEA:23904]
  an S-substituted glutathione + H2O = an S-substituted L-cysteinylglycine + L-glutamate [RHEA:59468]
